One subsystem of AGORA2 Streptococcus sanguinis SK1057, a genome-scale metabolic model of Streptococcus sanguinis SK1057, version 2.01: 141 reactions and 118 genes.

1. 4-aminobenzoic acid transport via proton symport
   4-Aminobenzoate [extracellular space] + H+ [extracellular space] -> 4-Aminobenzoate [cytosol] + H+ [cytosol]

2. Acetaldehyde Reversible Transport
   Acetaldehyde [extracellular space] <-> Acetaldehyde [cytosol]

3. N-acetylglucosamine transport via proton symport irreversible
   N-acetyl-D-glucosamine [extracellular space] + H+ [extracellular space] -> N-acetyl-D-glucosamine [cytosol] + H+ [cytosol]

4. N-Acetyl-D-glucosamine transport via PEP:Pyr PTS, EC 2.7.1.69
   N-acetyl-D-glucosamine [extracellular space] + Phosphoenolpyruvate [cytosol] -> N-acetyl-D-glucosamine 6-phosphate(2-) [cytosol] + Pyruvate [cytosol]
   Genes: HMPREF9394_RS02950 and unknown genes

5. N-acetylneuraminic acid uptake via ABC transporter
   N-acetylneuraminate [extracellular space] + ATP [cytosol] + H2O [cytosol] -> N-acetylneuraminate [cytosol] + ADP [cytosol] + H+ [cytosol] + phosphate [cytosol]

6. acetate transporter
   Acetate [extracellular space] <-> Acetate [cytosol]

7. adenine transport in via proton symport
   Adenine [extracellular space] + H+ [extracellular space] -> Adenine [cytosol] + H+ [cytosol]

8. Adenosylcobalamin transport via ABC system
   Adenosylcobalamin [extracellular space] + ATP [cytosol] + H2O [cytosol] -> Adenosylcobalamin [cytosol] + ADP [cytosol] + H+ [cytosol] + phosphate [cytosol]
   Genes: 888821.3.857_55.peg or 888821.3.858_54.peg or 888821.3.859_56.peg

9. L-alanyl-L-aspartate transport via ABC system
   L-alanyl-L-aspartate [extracellular space] + ATP [cytosol] + H2O [cytosol] -> ADP [cytosol] + L-alanyl-L-aspartate [cytosol] + H+ [cytosol] + phosphate [cytosol]
   Genes: (HMPREF9394_RS01730 or HMPREF9394_RS08600) or (HMPREF9394_RS08610 or HMPREF9394_RS01765) or (HMPREF9394_RS01770 or HMPREF9394_RS08605) or (HMPREF9394_RS08625 or HMPREF9394_RS09595 or HMPREF9394_RS08620 or HMPREF9394_RS08630 or HMPREF9394_RS01725 or HMPREF9394_RS04365)

10. L-alanyl-L-glutamine transport via ABC system
   L-alanyl-L-glutamine [extracellular space] + ATP [cytosol] + H2O [cytosol] -> ADP [cytosol] + L-alanyl-L-glutamine [cytosol] + H+ [cytosol] + phosphate [cytosol]
   Genes: (HMPREF9394_RS01730 or HMPREF9394_RS08600) or (HMPREF9394_RS08610 or HMPREF9394_RS01765) or (HMPREF9394_RS08605 or HMPREF9394_RS01770) or (HMPREF9394_RS04365 or HMPREF9394_RS01725 or HMPREF9394_RS08630 or HMPREF9394_RS08620 or HMPREF9394_RS09595 or HMPREF9394_RS08625)

11. L-alanyl-L-glutamate transport via ABC system
   L-alanyl-L-glutamate [extracellular space] + ATP [cytosol] + H2O [cytosol] -> ADP [cytosol] + L-alanyl-L-glutamate [cytosol] + H+ [cytosol] + phosphate [cytosol]
   Genes: (HMPREF9394_RS08600 or HMPREF9394_RS01730) or (HMPREF9394_RS08610 or HMPREF9394_RS01765) or (HMPREF9394_RS01770 or HMPREF9394_RS08605) or (HMPREF9394_RS08630 or HMPREF9394_RS08620 or HMPREF9394_RS09595 or HMPREF9394_RS08625 or HMPREF9394_RS04365 or HMPREF9394_RS01725)

12. L-alanylglycine transport via ABC system
   L-alanylglycine [extracellular space] + ATP [cytosol] + H2O [cytosol] -> ADP [cytosol] + L-alanylglycine [cytosol] + H+ [cytosol] + phosphate [cytosol]
   Genes: (HMPREF9394_RS08600 or HMPREF9394_RS01730) or (HMPREF9394_RS01765 or HMPREF9394_RS08610) or (HMPREF9394_RS01770 or HMPREF9394_RS08605) or (HMPREF9394_RS04365 or HMPREF9394_RS01725 or HMPREF9394_RS08630 or HMPREF9394_RS08620 or HMPREF9394_RS08625 or HMPREF9394_RS09595)

13. L-alanyl-L-histidine transport via ABC system
   L-alanyl-L-histidine [extracellular space] + ATP [cytosol] + H2O [cytosol] -> ADP [cytosol] + L-alanyl-L-histidine [cytosol] + H+ [cytosol] + phosphate [cytosol]
   Genes: (HMPREF9394_RS08600 or HMPREF9394_RS01730) or (HMPREF9394_RS08610 or HMPREF9394_RS01765) or (HMPREF9394_RS01770 or HMPREF9394_RS08605) or (HMPREF9394_RS01725 or HMPREF9394_RS04365 or HMPREF9394_RS09595 or HMPREF9394_RS08625 or HMPREF9394_RS08620 or HMPREF9394_RS08630)

14. L-alanyl-L-leucine transport via ABC system
   L-alanyl-L-leucine [extracellular space] + ATP [cytosol] + H2O [cytosol] -> ADP [cytosol] + L-alanyl-L-leucine [cytosol] + H+ [cytosol] + phosphate [cytosol]
   Genes: (HMPREF9394_RS01730 or HMPREF9394_RS08600) or (HMPREF9394_RS08610 or HMPREF9394_RS01765) or (HMPREF9394_RS01770 or HMPREF9394_RS08605) or (HMPREF9394_RS01725 or HMPREF9394_RS04365 or HMPREF9394_RS09595 or HMPREF9394_RS08625 or HMPREF9394_RS08630 or HMPREF9394_RS08620)

15. L-alanyl-L-threonine transport via ABC system
   L-alanyl-L-threonine [extracellular space] + ATP [cytosol] + H2O [cytosol] -> ADP [cytosol] + L-alanyl-L-threonine [cytosol] + H+ [cytosol] + phosphate [cytosol]
   Genes: (HMPREF9394_RS08600 or HMPREF9394_RS01730) or (HMPREF9394_RS01765 or HMPREF9394_RS08610) or (HMPREF9394_RS01770 or HMPREF9394_RS08605) or (HMPREF9394_RS08620 or HMPREF9394_RS08630 or HMPREF9394_RS08625 or HMPREF9394_RS09595 or HMPREF9394_RS04365 or HMPREF9394_RS01725)

16. L-Alanine Reversible Transport via Proton Symport
   L-alanine [extracellular space] + H+ [extracellular space] <-> L-alanine [cytosol] + H+ [cytosol]

17. arbutin transport via PEP:Pyr PTS
   Arbutin [extracellular space] + Phosphoenolpyruvate [cytosol] -> Arbutin 6-phosphate [cytosol] + Pyruvate [cytosol]
   Genes: HMPREF9394_RS02950 and unknown genes

18. L-arabinose transport via ABC system, EC 3.6.3.17
   L-arabinose [extracellular space] + ATP [cytosol] + H2O [cytosol] -> ADP [cytosol] + L-arabinose [cytosol] + H+ [cytosol] + phosphate [cytosol]
   Genes: HMPREF9394_RS00185

19. L arginine transport in via proton symport
   L-arginine [extracellular space] + H+ [extracellular space] -> L-arginine [cytosol] + H+ [cytosol]

20. Y+Lat2 Utilized Transport
   L-arginine [extracellular space] + Ornithine [cytosol] <-> L-arginine [cytosol] + Ornithine [extracellular space]
   Genes: 888821.3.1721.peg

21. L-aspartate reversible transport via proton symport
   L-aspartate [extracellular space] + H+ [extracellular space] <-> L-aspartate [cytosol] + H+ [cytosol]

22. Biotin transport via ABC system
   ATP [cytosol] + Biotin [extracellular space] + H2O [cytosol] -> ADP [cytosol] + Biotin [cytosol] + H+ [cytosol] + phosphate [cytosol]
   Genes: 888821.3.901_16.peg

23. Calcium transport via proton antiport, irreversible
   calcium(2+) [extracellular space] + H+ [cytosol] -> calcium(2+) [cytosol] + H+ [extracellular space]

24. Cob(1)alamin transport via ABC system, EC 3.6.3.33
   ATP [cytosol] + Cob(I)alamin [extracellular space] + H2O [cytosol] -> ADP [cytosol] + Cob(I)alamin [cytosol] + H+ [cytosol] + phosphate [cytosol]
   Genes: HMPREF9394_RS07005 and HMPREF9394_RS07010 and unknown gene and HMPREF9394_RS07000

25. Cob(II)alamin transport via ABC system
   ATP [cytosol] + Cob(II)alamin [extracellular space] + H2O [cytosol] -> ADP [cytosol] + Cob(II)alamin [cytosol] + H+ [cytosol] + phosphate [cytosol]
   Genes: HMPREF9394_RS07005 and HMPREF9394_RS07010 and HMPREF9394_RS07000

26. cadmium transport out via ABC system, EC 3.6.3.3, 3.6.3.46
   ATP [cytosol] + Cadmium [cytosol] + H2O [cytosol] -> ADP [cytosol] + Cadmium [extracellular space] + H+ [cytosol] + phosphate [cytosol]
   Genes: HMPREF9394_RS01195

27. cadmium transport out via antiport, reversible
   Cadmium [cytosol] + H+ [extracellular space] + potassium [extracellular space] <-> Cadmium [extracellular space] + H+ [cytosol] + potassium [cytosol]
   Genes: HMPREF9394_RS10865

28. potassium transport via uniport reversible (facilitated diffusion)
   potassium [extracellular space] <-> potassium [cytosol]

29. potassium proton antiporter irreversible
   H+ [extracellular space] + potassium [cytosol] -> H+ [cytosol] + potassium [extracellular space]
   Genes: HMPREF9394_RS07825 or HMPREF9394_RS07820

30. Zinc transport out via antiport
   H+ [extracellular space] + potassium [extracellular space] + Zinc [cytosol] <-> H+ [cytosol] + potassium [cytosol] + Zinc [extracellular space]
   Genes: HMPREF9394_RS10865

31. zinc transport via ABC system, EC 3.6.3.5
   ATP [cytosol] + H2O [cytosol] + Zinc [extracellular space] -> ADP [cytosol] + H+ [cytosol] + phosphate [cytosol] + Zinc [cytosol]
   Genes: HMPREF9394_RS00140 and unknown gene and (HMPREF9394_RS00135 or HMPREF9394_RS07405)

32. cellobiose transport via PEPPyr PTS
   cellobiose [extracellular space] + Phosphoenolpyruvate [cytosol] -> 6-Phospho-beta-D-glucosyl-(1,4)-D-glucose [cytosol] + Pyruvate [cytosol]
   Genes: ((HMPREF9394_RS00665 or HMPREF9394_RS04740 or HMPREF9394_RS00720) and (HMPREF9394_RS00670 or HMPREF9394_RS04750 or HMPREF9394_RS00730)) or (HMPREF9394_RS04745 or HMPREF9394_RS00725 or HMPREF9394_RS09250 or HMPREF9394_RS00660)

33. L-cysteinylglycine transport via ABC system
   ATP [cytosol] + L-cysteinylglycine [extracellular space] + H2O [cytosol] -> ADP [cytosol] + L-cysteinylglycine [cytosol] + H+ [cytosol] + phosphate [cytosol]
   Genes: (HMPREF9394_RS01730 or HMPREF9394_RS08600) or (HMPREF9394_RS01765 or HMPREF9394_RS08610) or (HMPREF9394_RS08605 or HMPREF9394_RS01770) or (HMPREF9394_RS04365 or HMPREF9394_RS01725 or HMPREF9394_RS08630 or HMPREF9394_RS08620 or HMPREF9394_RS09595 or HMPREF9394_RS08625)

34. CO2 Transporter via Diffusion
   CO2 [extracellular space] <-> CO2 [cytosol]

35. cobalt transport in/out via permease (no H+)
   Co2+ [cytosol] <-> Co2+ [extracellular space]
   Genes: HMPREF9394_RS01495 or HMPREF9394_RS02670

36. L-cysteine transport via ABC system, EC 3.6.3.21
   ATP [cytosol] + L-cysteine [extracellular space] + H2O [cytosol] -> ADP [cytosol] + L-cysteine [cytosol] + H+ [cytosol] + phosphate [cytosol]
   Genes: 888821.3.1169_19.peg

37. M-diaminopimelic acid ABC transport
   meso-2,6-Diaminoheptanedioate [extracellular space] + ATP [cytosol] + H2O [cytosol] -> meso-2,6-Diaminoheptanedioate [cytosol] + ADP [cytosol] + H+ [cytosol] + phosphate [cytosol]

38. Gemcitabine (2,2-difluorodeoxycytidine) Purine nucleoside ABC transporter
   ATP [cytosol] + Gemcitabine [extracellular space] + H2O [cytosol] -> ADP [cytosol] + Gemcitabine [cytosol] + H+ [cytosol] + phosphate [cytosol]

39. 2,2-Difluorodeoxyuridine export
   2,2-Difluorodeoxyuridine [cytosol] -> 2,2-Difluorodeoxyuridine [extracellular space]

40. Deoxyribose transport via ABC system
   ATP [cytosol] + 2-deoxy-D-ribose [extracellular space] + H2O [cytosol] -> ADP [cytosol] + 2-deoxy-D-ribose [cytosol] + H+ [cytosol] + phosphate [cytosol]
   Genes: unknown gene and HMPREF9394_RS09240 and HMPREF9394_RS09235 and unknown gene

41. Ethanolamine transport in via proton symport
   Ethanolamine [extracellular space] + H+ [extracellular space] -> Ethanolamine [cytosol] + H+ [cytosol]
   Genes: HMPREF9394_RS01910

42. ethanol reversible transport via proton symport
   Ethanol [extracellular space] + H+ [extracellular space] <-> Ethanol [cytosol] + H+ [cytosol]

43. iron (III) transport via ABC system, EC 3.6.3.30
   ATP [cytosol] + Fe3+ [extracellular space] + H2O [cytosol] -> ADP [cytosol] + Fe3+ [cytosol] + H+ [cytosol] + phosphate [cytosol]

44. iron III transport
   Fe3+ [extracellular space] -> Fe3+ [cytosol]
   Genes: HMPREF9394_RS04660 and HMPREF9394_RS04665

45. Ferrichrome transport via ABC module
   ATP [cytosol] + Ferrichrome [extracellular space] + H2O [cytosol] -> ADP [cytosol] + Ferrichrome [cytosol] + H+ [cytosol] + phosphate [cytosol]
   Genes: unknown gene and HMPREF9394_RS07680 and unknown genes

46. Folate Transport by ABCa11
   ATP [cytosol] + Folate [cytosol] + H2O [cytosol] -> ADP [cytosol] + Folate [extracellular space] + H+ [cytosol] + phosphate [cytosol]
   Genes: 888821.3.120_26.peg or 888821.3.121_27.peg or 888821.3.122_27.peg

47. formate transport via diffusion
   Formate [extracellular space] <-> Formate [cytosol]

48. D-fructose transport via PEP:Pyr PTS
   D-Fructose [extracellular space] + Phosphoenolpyruvate [cytosol] -> D-Fructose 1-phosphate [cytosol] + Pyruvate [cytosol]
   Genes: HMPREF9394_RS02950 and HMPREF9394_RS04445 and HMPREF9394_RS04445 and HMPREF9394_RS04445 and unknown gene

49. Galactitol transport via PEP:Pyr PTS
   galactitol [extracellular space] + Phosphoenolpyruvate [cytosol] -> Galactitol 1-phosphate [cytosol] + Pyruvate [cytosol]
   Genes: unknown genes and HMPREF9394_RS02950 and unknown gene

50. D-galactose transport via ABC system, EC 3.6.3.17
   ATP [cytosol] + D-Galactose [extracellular space] + H2O [cytosol] -> ADP [cytosol] + D-Galactose [cytosol] + H+ [cytosol] + phosphate [cytosol]

51. Galactose Transport (Uniport)
   D-Galactose [extracellular space] <-> D-Galactose [cytosol]

52. D-glucosamine transport via PEP:Pyr PTS
   D-Glucosamine [extracellular space] + Phosphoenolpyruvate [cytosol] -> D-Glucosamine 6-phosphate [cytosol] + Pyruvate [cytosol]
   Genes: unknown gene and HMPREF9394_RS02950

53. Glycoaldehydye reversible transport
   glycolaldehyde [extracellular space] <-> glycolaldehyde [cytosol]

54. D-glucose transport via ABC system, EC 3.6.3.17
   ATP [cytosol] + D-glucose [extracellular space] + H2O [cytosol] -> ADP [cytosol] + D-glucose [cytosol] + H+ [cytosol] + phosphate [cytosol]
   Genes: HMPREF9394_RS00185

55. D-glucose transport via PEP:Pyr PTS
   D-glucose [extracellular space] + Phosphoenolpyruvate [cytosol] -> D-Glucose 6-phosphate [cytosol] + Pyruvate [cytosol]
   Genes: (unknown gene and HMPREF9394_RS02950 and unknown genes or (HMPREF9394_RS07985 and HMPREF9394_RS07985)

56. L-glutamate transport via proton symport, reversible
   L-glutamate [extracellular space] + H+ [extracellular space] <-> L-glutamate [cytosol] + H+ [cytosol]

57. Glycyl-L-asparagine transport via ABC system
   ATP [cytosol] + Glycyl-L-asparagine [extracellular space] + H2O [cytosol] -> ADP [cytosol] + Glycyl-L-asparagine [cytosol] + H+ [cytosol] + phosphate [cytosol]
   Genes: (HMPREF9394_RS08600 or HMPREF9394_RS01730) or (HMPREF9394_RS01765 or HMPREF9394_RS08610) or (HMPREF9394_RS08605 or HMPREF9394_RS01770) or (HMPREF9394_RS01725 or HMPREF9394_RS04365 or HMPREF9394_RS08625 or HMPREF9394_RS09595 or HMPREF9394_RS08620 or HMPREF9394_RS08630)

58. Glycyl-L-aspartate transport via ABC system
   ATP [cytosol] + Glycyl-L-aspartate [extracellular space] + H2O [cytosol] -> ADP [cytosol] + Glycyl-L-aspartate [cytosol] + H+ [cytosol] + phosphate [cytosol]
   Genes: (HMPREF9394_RS08600 or HMPREF9394_RS01730) or (HMPREF9394_RS01765 or HMPREF9394_RS08610) or (HMPREF9394_RS08605 or HMPREF9394_RS01770) or (HMPREF9394_RS08630 or HMPREF9394_RS08620 or HMPREF9394_RS08625 or HMPREF9394_RS09595 or HMPREF9394_RS04365 or HMPREF9394_RS01725)

59. Glycine betaine transport via ABC system
   ATP [cytosol] + glycine betaine [extracellular space] + H2O [cytosol] -> ADP [cytosol] + glycine betaine [cytosol] + H+ [cytosol] + phosphate [cytosol]
   Genes: (HMPREF9394_RS01165 or HMPREF9394_RS04020) or HMPREF9394_RS04025

60. Gly-Cys ABC transporter
   ATP [cytosol] + Gly-Cys [extracellular space] + H2O [cytosol] -> ADP [cytosol] + Gly-Cys [cytosol] + H+ [cytosol] + phosphate [cytosol]
   Genes: (HMPREF9394_RS08600 or HMPREF9394_RS01730) or (HMPREF9394_RS01765 or HMPREF9394_RS08610) or (HMPREF9394_RS08605 or HMPREF9394_RS01770) or (HMPREF9394_RS08625 or HMPREF9394_RS09595 or HMPREF9394_RS08630 or HMPREF9394_RS08620 or HMPREF9394_RS01725 or HMPREF9394_RS04365)

61. Glycerol Transport via Channel
   Glycerol [cytosol] <-> Glycerol [extracellular space]
   Genes: HMPREF9394_RS08050 or WP_002907132.1 or HMPREF9394_RS01955

62. Glycyl-L-glutamine transport via ABC system
   ATP [cytosol] + Glycyl-L-glutamine [extracellular space] + H2O [cytosol] -> ADP [cytosol] + Glycyl-L-glutamine [cytosol] + H+ [cytosol] + phosphate [cytosol]
   Genes: (HMPREF9394_RS08600 or HMPREF9394_RS01730) or (HMPREF9394_RS08610 or HMPREF9394_RS01765) or (HMPREF9394_RS08605 or HMPREF9394_RS01770) or (HMPREF9394_RS01725 or HMPREF9394_RS04365 or HMPREF9394_RS09595 or HMPREF9394_RS08625 or HMPREF9394_RS08630 or HMPREF9394_RS08620)

63. Glycyl-L-glutamate transport via ABC system
   ATP [cytosol] + Glycyl-L-glutamate [extracellular space] + H2O [cytosol] -> ADP [cytosol] + Glycyl-L-glutamate [cytosol] + H+ [cytosol] + phosphate [cytosol]
   Genes: (HMPREF9394_RS08600 or HMPREF9394_RS01730) or (HMPREF9394_RS08610 or HMPREF9394_RS01765) or (HMPREF9394_RS08605 or HMPREF9394_RS01770) or (HMPREF9394_RS08630 or HMPREF9394_RS08620 or HMPREF9394_RS08625 or HMPREF9394_RS09595 or HMPREF9394_RS04365 or HMPREF9394_RS01725)

64. Transport of Glycylleucine by the Apical Pept1 Amino Acid Transporters
   Glycylleucine [extracellular space] + H+ [extracellular space] -> Glycylleucine [cytosol] + H+ [cytosol]
   Genes: (HMPREF9394_RS01730 or HMPREF9394_RS08600) or (HMPREF9394_RS08610 or HMPREF9394_RS01765) or (HMPREF9394_RS01770 or HMPREF9394_RS08605) or (HMPREF9394_RS04365 or HMPREF9394_RS01725 or HMPREF9394_RS08620 or HMPREF9394_RS08630 or HMPREF9394_RS09595 or HMPREF9394_RS08625)

65. Glycyl-L-methionine transport via ABC system
   ATP [cytosol] + Glycyl-L-methionine [extracellular space] + H2O [cytosol] -> ADP [cytosol] + Glycyl-L-methionine [cytosol] + H+ [cytosol] + phosphate [cytosol]
   Genes: (HMPREF9394_RS01730 or HMPREF9394_RS08600) or (HMPREF9394_RS08610 or HMPREF9394_RS01765) or (HMPREF9394_RS01770 or HMPREF9394_RS08605) or (HMPREF9394_RS04365 or HMPREF9394_RS01725 or HMPREF9394_RS08630 or HMPREF9394_RS08620 or HMPREF9394_RS08625 or HMPREF9394_RS09595)

66. Glycyl-L-phenylalanine transport via ABC system
   ATP [cytosol] + Glycylphenylalanine [extracellular space] + H2O [cytosol] -> ADP [cytosol] + Glycylphenylalanine [cytosol] + H+ [cytosol] + phosphate [cytosol]
   Genes: (HMPREF9394_RS01730 or HMPREF9394_RS08600) or (HMPREF9394_RS08610 or HMPREF9394_RS01765) or (HMPREF9394_RS01770 or HMPREF9394_RS08605) or (HMPREF9394_RS01725 or HMPREF9394_RS04365 or HMPREF9394_RS08625 or HMPREF9394_RS09595 or HMPREF9394_RS08630 or HMPREF9394_RS08620)

67. Glycyl-L-proline transport via ABC system
   ATP [cytosol] + Glycylproline [extracellular space] + H2O [cytosol] -> ADP [cytosol] + Glycylproline [cytosol] + H+ [cytosol] + phosphate [cytosol]
   Genes: (HMPREF9394_RS01730 or HMPREF9394_RS08600) or (HMPREF9394_RS08610 or HMPREF9394_RS01765) or (HMPREF9394_RS08605 or HMPREF9394_RS01770) or (HMPREF9394_RS04365 or HMPREF9394_RS01725 or HMPREF9394_RS08620 or HMPREF9394_RS08630 or HMPREF9394_RS08625 or HMPREF9394_RS09595)

68. Glycyl-L-tyrosine transport via ABC system
   ATP [cytosol] + Glycyl-L-tyrosine [extracellular space] + H2O [cytosol] -> ADP [cytosol] + Glycyl-L-tyrosine [cytosol] + H+ [cytosol] + phosphate [cytosol]
   Genes: (HMPREF9394_RS08600 or HMPREF9394_RS01730) or (HMPREF9394_RS01765 or HMPREF9394_RS08610) or (HMPREF9394_RS08605 or HMPREF9394_RS01770) or (HMPREF9394_RS01725 or HMPREF9394_RS04365 or HMPREF9394_RS09595 or HMPREF9394_RS08625 or HMPREF9394_RS08620 or HMPREF9394_RS08630)

69. guanine transport in via proton symport
   Guanine [extracellular space] + H+ [extracellular space] -> Guanine [cytosol] + H+ [cytosol]

70. Hydrogen Peroxide Transport via Diffusion
   Hydrogen peroxide [extracellular space] <-> Hydrogen peroxide [cytosol]

71. H2O Transport via Diffusion
   H2O [extracellular space] <-> H2O [cytosol]

72. Heme transport via ABC system, EC 3.6.3.41
   ATP [cytosol] + H2O [cytosol] + Protoheme [extracellular space] -> ADP [cytosol] + H+ [cytosol] + Protoheme [cytosol] + phosphate [cytosol]

73. Mercury (Hg+2) ABC transporter
   ATP [cytosol] + H2O [cytosol] + Hg2+ [cytosol] -> ADP [cytosol] + H+ [cytosol] + Hg2+ [extracellular space] + phosphate [cytosol]
   Genes: HMPREF9394_RS01195

74. L-histidine reversible transport via proton symport
   H+ [extracellular space] + L-histidine [extracellular space] <-> H+ [cytosol] + L-histidine [cytosol]

75. L-isoleucine transport via ABC system
   ATP [cytosol] + H2O [cytosol] + L-isoleucine [extracellular space] -> ADP [cytosol] + H+ [cytosol] + L-isoleucine [cytosol] + phosphate [cytosol]
   Genes: 888821.3.733_22.peg or 888821.3.734_23.peg or 888821.3.735_26.peg or 888821.3.736_25.peg or 888821.3.737_24.peg

76. L-isoleucine reversible transport via proton symport
   H+ [extracellular space] + L-isoleucine [extracellular space] <-> H+ [cytosol] + L-isoleucine [cytosol]
   Genes: HMPREF9394_RS04590

77. Transport of L-Isoleucine  via Sodium Symport
   L-isoleucine [extracellular space] + Sodium [extracellular space] -> L-isoleucine [cytosol] + Sodium [cytosol]
   Genes: 888821.3.1344_27.peg

78. Lactulose transport via proton symport
   H+ [extracellular space] + Lactulose [extracellular space] <-> H+ [cytosol] + Lactulose [cytosol]

79. Lactose transport via PEP:Pyr PTS, EC 2.8.3.1
   Lactose [extracellular space] + Phosphoenolpyruvate [cytosol] -> Lactose 6-phosphate [cytosol] + Pyruvate [cytosol]
   Genes: HMPREF9394_RS07470 or HMPREF9394_RS07475 or HMPREF9394_RS07470

80. L-leucine transport via ABC system
   ATP [cytosol] + H2O [cytosol] + L-leucine [extracellular space] -> ADP [cytosol] + H+ [cytosol] + L-leucine [cytosol] + phosphate [cytosol]
   Genes: 888821.3.733_22.peg or 888821.3.734_23.peg or 888821.3.735_26.peg or 888821.3.736_25.peg or 888821.3.737_24.peg

81. L-leucine reversible transport via proton symport
   H+ [extracellular space] + L-leucine [extracellular space] <-> H+ [cytosol] + L-leucine [cytosol]
   Genes: HMPREF9394_RS04590

82. Transport of L-Leucine via Sodium Symport
   L-leucine [extracellular space] + Sodium [extracellular space] -> L-leucine [cytosol] + Sodium [cytosol]
   Genes: 888821.3.1344_27.peg

83. L-lysine reversible transport via proton symport
   H+ [extracellular space] + L-lysine [extracellular space] <-> H+ [cytosol] + L-lysine [cytosol]

84. L-Lactate Reversible Transport via Proton Symport
   H+ [extracellular space] + L-lactate [extracellular space] <-> H+ [cytosol] + L-lactate [cytosol]

85. maltohexaose transport via ABC system
   ATP [cytosol] + H2O [cytosol] + Maltohexaose [extracellular space] -> ADP [cytosol] + H+ [cytosol] + Maltohexaose [cytosol] + phosphate [cytosol]
   Genes: HMPREF9394_RS05465 or HMPREF9394_RS05470 or HMPREF9394_RS05460

86. Maltotriose transport via ABC system, EC 3.6.3
   ATP [cytosol] + H2O [cytosol] + maltotriose [extracellular space] -> ADP [cytosol] + H+ [cytosol] + maltotriose [cytosol] + phosphate [cytosol]
   Genes: unknown gene and HMPREF9394_RS05465 and HMPREF9394_RS05460 and HMPREF9394_RS05470

87. maltose transport via ABC system, EC 3.6.3.19
   ATP [cytosol] + H2O [cytosol] + Maltose [extracellular space] -> ADP [cytosol] + H+ [cytosol] + Maltose [cytosol] + phosphate [cytosol]
   Genes: HMPREF9394_RS00185 or (HMPREF9394_RS05465 and HMPREF9394_RS05470 and HMPREF9394_RS05460)

88. maltose transport via PEP:Pyr PTS
   Maltose [extracellular space] + Phosphoenolpyruvate [cytosol] -> Maltose 6-phosphate [cytosol] + Pyruvate [cytosol]
   Genes: HMPREF9394_RS07985 and HMPREF9394_RS02950 and HMPREF9394_RS07985 and unknown gene

89. mannotriose transport via ABC transporter
   ATP [cytosol] + H2O [cytosol] + mannotriose (beta-1,4) [extracellular space] -> ADP [cytosol] + H+ [cytosol] + mannotriose (beta-1,4) [cytosol] + phosphate [cytosol]

90. mannose transport via ABC transporter
   ATP [cytosol] + H2O [cytosol] + D-Mannose [extracellular space] -> ADP [cytosol] + H+ [cytosol] + D-Mannose [cytosol] + phosphate [cytosol]

91. D-mannose transport via PEP:Pyr PTS
   D-Mannose [extracellular space] + Phosphoenolpyruvate [cytosol] -> D-Mannose 6-phosphate [cytosol] + Pyruvate [cytosol]
   Genes: HMPREF9394_RS08485 or (HMPREF9394_RS08475 and HMPREF9394_RS08480 and HMPREF9394_RS02950 and HMPREF9394_RS08475 and unknown gene)

92. L-methionyl-L-alanine transport via ABC system
   ATP [cytosol] + H2O [cytosol] + L-methionyl-L-alanine [extracellular space] -> ADP [cytosol] + H+ [cytosol] + L-methionyl-L-alanine [cytosol] + phosphate [cytosol]
   Genes: (HMPREF9394_RS01730 or HMPREF9394_RS08600) or (HMPREF9394_RS01765 or HMPREF9394_RS08610) or (HMPREF9394_RS08605 or HMPREF9394_RS01770) or (HMPREF9394_RS04365 or HMPREF9394_RS01725 or HMPREF9394_RS08620 or HMPREF9394_RS08630 or HMPREF9394_RS08625 or HMPREF9394_RS09595)

93. D-methionine transport via ABC system
   ATP [cytosol] + H2O [cytosol] + D-Methionine [extracellular space] -> ADP [cytosol] + H+ [cytosol] + D-Methionine [cytosol] + phosphate [cytosol]
   Genes: HMPREF9394_RS01125 and unknown gene and (HMPREF9394_RS01115 or WP_032912105.1)

94. L-methionine S-oxide transport via ABC system
   ATP [cytosol] + H2O [cytosol] + L-Methionine Sulfoxide [extracellular space] -> ADP [cytosol] + H+ [cytosol] + L-Methionine Sulfoxide [cytosol] + phosphate [cytosol]
   Genes: (HMPREF9394_RS01115 or WP_032912105.1) and unknown gene and HMPREF9394_RS01125

95. L-methionine R-oxide transport via ABC system
   ATP [cytosol] + H2O [cytosol] + L-methionine-R-sulfoxide [extracellular space] -> ADP [cytosol] + H+ [cytosol] + L-methionine-R-sulfoxide [cytosol] + phosphate [cytosol]
   Genes: HMPREF9394_RS01125 and unknown gene and (WP_032912105.1 or HMPREF9394_RS01115)

96. L-methionine transport via ABC system
   ATP [cytosol] + H2O [cytosol] + L-methionine [extracellular space] -> ADP [cytosol] + H+ [cytosol] + L-methionine [cytosol] + phosphate [cytosol]
   Genes: 888821.3.1842_28.peg or 888821.3.1843_27.peg or 888821.3.1856_26.peg or 888821.3.2070_24.peg or 888821.3.2071_23.peg or 888821.3.2072_25.peg or 888821.3.2143_23.peg

97. mannitol transport via PEP:Pyr PTS
   D-Mannitol [extracellular space] + Phosphoenolpyruvate [cytosol] -> D-Mannitol 1-phosphate [cytosol] + Pyruvate [cytosol]
   Genes: HMPREF9394_RS02950 and unknown genes

98. manganese transport via ABC system, EC 3.6.3.35
   ATP [cytosol] + H2O [cytosol] + Mn2+ [extracellular space] -> ADP [cytosol] + H+ [cytosol] + Mn2+ [cytosol] + phosphate [cytosol]
   Genes: HMPREF9394_RS00635 and HMPREF9394_RS00630 and unknown gene and HMPREF9394_RS00640

99. Nicotinic acid transport in via ABC transporter
   ATP [cytosol] + H2O [cytosol] + Nicotinate [extracellular space] -> ADP [cytosol] + H+ [cytosol] + Nicotinate [cytosol] + phosphate [cytosol]
   Genes: 888821.3.1125.peg

100. Nicotinamide transport by proton symport reversible
   H+ [cytosol] + Nicotinamide [cytosol] <-> H+ [extracellular space] + Nicotinamide [extracellular space]

101. Transport of Ammonium ion, EC 3.2.1.18
   Ammonium [extracellular space] <-> Ammonium [cytosol]

102. NMN permease
   NMN [extracellular space] -> NMN [cytosol]
   Genes: 888821.3.1147_8.peg or 888821.3.291_8.peg

103. O2 transport in via diffusion
   O2 [extracellular space] -> O2 [cytosol]

104. Lead (Pb+2) ABC transporter
   ATP [cytosol] + H2O [cytosol] + Lead [cytosol] -> ADP [cytosol] + H+ [cytosol] + Lead [extracellular space] + phosphate [cytosol]
   Genes: HMPREF9394_RS01195

105. phosphate transport via ABC system, EC 3.6.3.27
   ATP [cytosol] + H2O [cytosol] + phosphate [extracellular space] -> ADP [cytosol] + H+ [cytosol] + 2 phosphate [cytosol]
   Genes: HMPREF9394_RS03835 and HMPREF9394_RS03830 and (HMPREF9394_RS03850 or HMPREF9394_RS03845) and HMPREF9394_RS03840

106. Pantothenate transport via ECF transporter
   ATP [cytosol] + H2O [cytosol] + (R)-Pantothenate [extracellular space] -> ADP [cytosol] + H+ [cytosol] + phosphate [cytosol] + (R)-Pantothenate [cytosol]
   Genes: 888821.3.1259.peg

107. L-proline transport via ABC system
   ATP [cytosol] + H2O [cytosol] + L-proline [extracellular space] -> ADP [cytosol] + H+ [cytosol] + phosphate [cytosol] + L-proline [cytosol]
   Genes: (HMPREF9394_RS01165 or HMPREF9394_RS04020) or HMPREF9394_RS04025

108. Putrescine-ABC transport, EC 3.6.3.31
   ATP [cytosol] + H2O [cytosol] + Putrescine [extracellular space] -> ADP [cytosol] + H+ [cytosol] + phosphate [cytosol] + Putrescine [cytosol]
   Genes: HMPREF9394_RS04280 and HMPREF9394_RS04290 and unknown genes and HMPREF9394_RS04285 and HMPREF9394_RS04275 and unknown gene

109. Pyridoxamine transport via ECF transporter
   ATP [cytosol] + H2O [cytosol] + Pyridoxamine [extracellular space] -> ADP [cytosol] + H+ [cytosol] + phosphate [cytosol] + Pyridoxamine [cytosol]

110. Pyridoxine transport via ECF transporter
   ATP [cytosol] + H2O [cytosol] + Pyridoxine [extracellular space] -> ADP [cytosol] + H+ [cytosol] + phosphate [cytosol] + Pyridoxine [cytosol]
   Genes: 888821.3.1080_17.peg or 888821.3.479_18.peg

111. Ubiquinone-8 uptake via ABC transporter
   ATP [cytosol] + H2O [cytosol] + Ubiquinone-8 [extracellular space] -> ADP [cytosol] + H+ [cytosol] + phosphate [cytosol] + Ubiquinone-8 [cytosol]

112. riboflavin transport in via proton symport reversible
   H+ [extracellular space] + Riboflavin [extracellular space] <-> H+ [cytosol] + Riboflavin [cytosol]
   Genes: HMPREF9394_RS07810

113. Riboflavin Transport (ATP Dependent)
   ATP [cytosol] + H2O [cytosol] + Riboflavin [extracellular space] -> ADP [cytosol] + H+ [cytosol] + phosphate [cytosol] + Riboflavin [cytosol]
   Genes: 888821.3.692.peg

114. salicin transport via PEP:Pyr PTS
   Phosphoenolpyruvate [cytosol] + Salicin [extracellular space] -> Pyruvate [cytosol] + Salicin 6-phosphate [cytosol]
   Genes: unknown genes and HMPREF9394_RS02950 and unknown genes

115. D sorbitol transport via PEPPyr PTS
   Phosphoenolpyruvate [cytosol] + D-glucitol [extracellular space] -> Pyruvate [cytosol] + D-Sorbitol 6-phosphate [cytosol]
   Genes: HMPREF9394_RS09685 and unknown gene and HMPREF9394_RS09675 and HMPREF9394_RS09680 and HMPREF9394_RS02950

116. L-serine reversible transport via proton symport
   H+ [extracellular space] + L-serine [extracellular space] <-> H+ [cytosol] + L-serine [cytosol]

117. sulfate transport in via proton symport
   H+ [extracellular space] + sulfate [extracellular space] <-> H+ [cytosol] + sulfate [cytosol]

118. spermidine transport via ABC system, EC 3.6.3.31
   ATP [cytosol] + H2O [cytosol] + Spermidine [extracellular space] -> ADP [cytosol] + H+ [cytosol] + phosphate [cytosol] + Spermidine [cytosol]
   Genes: unknown genes and HMPREF9394_RS04290 and HMPREF9394_RS04280 and HMPREF9394_RS04275 and HMPREF9394_RS04285

119. stachyose transport via ABC system (import)
   ATP [cytosol] + H2O [cytosol] + Stachyose [extracellular space] -> ADP [cytosol] + H+ [cytosol] + phosphate [cytosol] + Stachyose [cytosol]

120. Succinate transport via diffusion
   Succinate [cytosol] <-> Succinate [extracellular space]

121. sucrose transport via PEP:Pyr PTS, EC 2.7.1.69
   Phosphoenolpyruvate [cytosol] + Sucrose [extracellular space] -> Pyruvate [cytosol] + Sucrose 6-phosphate [cytosol]
   Genes: HMPREF9394_RS02950 and HMPREF9394_RS01540 and unknown gene and HMPREF9394_RS01540

122. thiamine transport via ABC system
   ATP [cytosol] + H2O [cytosol] + Thiamin [extracellular space] -> ADP [cytosol] + H+ [cytosol] + phosphate [cytosol] + Thiamin [cytosol]
   Genes: 888821.3.106_25.peg or 888821.3.107_23.peg or 888821.3.108_24.peg or 888821.3.2240_25.peg

123. L-threonine reversible transport via proton symport
   H+ [extracellular space] + L-threonine [extracellular space] <-> H+ [cytosol] + L-threonine [cytosol]

124. trehalose transport via PEP:Pyr PTS, EC 2.7.1.69
   Phosphoenolpyruvate [cytosol] + Trehalose [extracellular space] -> Pyruvate [cytosol] + alpha,alpha-Trehalose 6-phosphate [cytosol]
   Genes: unknown gene and HMPREF9394_RS07720 and HMPREF9394_RS02950 and HMPREF9394_RS07720

125. uracil transport in via proton symport reversible
   H+ [extracellular space] + uracil [extracellular space] <-> H+ [cytosol] + uracil [cytosol]
   Genes: HMPREF9394_RS05630

126. L-valine transport via ABC system
   ATP [cytosol] + H2O [cytosol] + L-valine [extracellular space] -> ADP [cytosol] + H+ [cytosol] + phosphate [cytosol] + L-valine [cytosol]
   Genes: 888821.3.733_22.peg or 888821.3.734_23.peg or 888821.3.735_26.peg or 888821.3.736_25.peg or 888821.3.737_24.peg

127. L-valine reversible transport via proton symport
   H+ [extracellular space] + L-valine [extracellular space] <-> H+ [cytosol] + L-valine [cytosol]
   Genes: HMPREF9394_RS04590

128. L-Valine Transport in via Sodium Symport
   Sodium [extracellular space] + L-valine [extracellular space] -> Sodium [cytosol] + L-valine [cytosol]
   Genes: 888821.3.1344_27.peg

129. Major Facilitator(MFS) TCDB:2.A.1.14.6
   Chloride [extracellular space] <-> Chloride [cytosol]

130. 7-Aminoclonazepam transport, reversible, hypothetical reaction
   7-Aminoclonazepam [extracellular space] <-> 7-Aminoclonazepam [cytosol]

131. 7-Amino Nitrozepam transport, reversible, hypothetical reaction
   7-Amino Nitrozepam [extracellular space] <-> 7-Amino Nitrozepam [cytosol]

132. Chloramphenicol transport, reversible, hypothetical reaction
   Chloramphenicol [extracellular space] <-> Chloramphenicol [cytosol]

133. Clonazepam transport, reversible, hypothetical reaction
   Clonazepam [extracellular space] <-> Clonazepam [cytosol]

134. Nitrosochloramphenicol transport, reversible, hypothetical reaction
   Nitrosochloramphenicol [extracellular space] <-> Nitrosochloramphenicol [cytosol]

135. Nitrazepam transport, reversible, hypothetical reaction
   Nitrazepam, Benzalin, Neozepam [extracellular space] <-> Nitrazepam, Benzalin, Neozepam [cytosol]

136. Copper transport via ABC system, EC 3.6.3.4
   ATP [cytosol] + Cu2+ [extracellular space] + H2O [cytosol] -> ADP [cytosol] + Cu2+ [cytosol] + H+ [cytosol] + phosphate [cytosol]
   Genes: HMPREF9394_RS01195 or HMPREF9394_RS00155

137. Copper export via ATPase, EC 3.6.3, 3.6.3.4
   ATP [cytosol] + Cu2+ [cytosol] + H2O [cytosol] -> ADP [cytosol] + Cu2+ [extracellular space] + H+ [cytosol] + phosphate [cytosol]
   Genes: HMPREF9394_RS01195 or HMPREF9394_RS00155

138. magnesium transport via ABC system, EC 3.6.3.2
   ATP [cytosol] + H2O [cytosol] + magnesium [extracellular space] -> ADP [cytosol] + H+ [cytosol] + magnesium [cytosol] + phosphate [cytosol]

139. magnesium transport in/out via permease (no H+)
   magnesium [cytosol] <-> magnesium [extracellular space]
   Genes: (WP_004187419.1 or WP_032912084.1 or WP_002900856.1) or (HMPREF9394_RS02670 or HMPREF9394_RS01495)

140. D-ribose transport out via ABC system
   ATP [cytosol] + H2O [cytosol] + D-ribose [cytosol] -> ADP [cytosol] + H+ [cytosol] + phosphate [cytosol] + D-ribose [extracellular space]
   Genes: unknown gene and HMPREF9394_RS09240 and HMPREF9394_RS09235 and unknown gene

141. D-ribose transport via ABC system, EC 3.6.3.17
   ATP [cytosol] + H2O [cytosol] + D-ribose [extracellular space] -> ADP [cytosol] + H+ [cytosol] + phosphate [cytosol] + D-ribose [cytosol]
   Genes: HMPREF9394_RS09235 and HMPREF9394_RS09240 and unknown genes

Genes: HMPREF9394_RS02950, 888821.3.857_55.peg, 888821.3.858_54.peg, 888821.3.859_56.peg, HMPREF9394_RS01730, HMPREF9394_RS08600, HMPREF9394_RS08610, HMPREF9394_RS01765, HMPREF9394_RS01770, HMPREF9394_RS08605, HMPREF9394_RS08625, HMPREF9394_RS09595, HMPREF9394_RS08620, HMPREF9394_RS08630, HMPREF9394_RS01725, HMPREF9394_RS04365, HMPREF9394_RS00185, 888821.3.901_16.peg, HMPREF9394_RS07005, HMPREF9394_RS07010, HMPREF9394_RS07000, HMPREF9394_RS01195, HMPREF9394_RS10865, HMPREF9394_RS00665, HMPREF9394_RS04740, HMPREF9394_RS00720, HMPREF9394_RS00670, HMPREF9394_RS04750, HMPREF9394_RS00730, HMPREF9394_RS04745, HMPREF9394_RS00725, HMPREF9394_RS09250, HMPREF9394_RS00660, HMPREF9394_RS01495, HMPREF9394_RS02670, 888821.3.1169_19.peg, HMPREF9394_RS00155, HMPREF9394_RS09240, HMPREF9394_RS09235, HMPREF9394_RS01910, HMPREF9394_RS04660, HMPREF9394_RS04665, HMPREF9394_RS07680, 888821.3.120_26.peg, 888821.3.121_27.peg, 888821.3.122_27.peg, HMPREF9394_RS04445, HMPREF9394_RS07985, HMPREF9394_RS01165, HMPREF9394_RS04020, HMPREF9394_RS04025, HMPREF9394_RS08050, WP_002907132.1, HMPREF9394_RS01955, 888821.3.733_22.peg, 888821.3.734_23.peg, 888821.3.735_26.peg, 888821.3.736_25.peg, 888821.3.737_24.peg, HMPREF9394_RS04590, 888821.3.1344_27.peg, HMPREF9394_RS07825, HMPREF9394_RS07820, HMPREF9394_RS07470, HMPREF9394_RS07475, HMPREF9394_RS05465, HMPREF9394_RS05470, HMPREF9394_RS05460, HMPREF9394_RS08485, HMPREF9394_RS08475, HMPREF9394_RS08480, HMPREF9394_RS01125, HMPREF9394_RS01115, WP_032912105.1, 888821.3.1842_28.peg, 888821.3.1843_27.peg, 888821.3.1856_26.peg, 888821.3.2070_24.peg, 888821.3.2071_23.peg, 888821.3.2072_25.peg, 888821.3.2143_23.peg, WP_004187419.1, WP_032912084.1, WP_002900856.1, HMPREF9394_RS00635, HMPREF9394_RS00630, HMPREF9394_RS00640, 888821.3.1125.peg, 888821.3.1147_8.peg, 888821.3.291_8.peg, HMPREF9394_RS03835, HMPREF9394_RS03830, HMPREF9394_RS03850, HMPREF9394_RS03845, HMPREF9394_RS03840, 888821.3.1259.peg, HMPREF9394_RS04280, HMPREF9394_RS04290, HMPREF9394_RS04285, HMPREF9394_RS04275, 888821.3.1080_17.peg, 888821.3.479_18.peg, HMPREF9394_RS07810, 888821.3.692.peg, HMPREF9394_RS09685, HMPREF9394_RS09675, HMPREF9394_RS09680, HMPREF9394_RS01540, 888821.3.106_25.peg, 888821.3.107_23.peg, 888821.3.108_24.peg, 888821.3.2240_25.peg, HMPREF9394_RS07720, HMPREF9394_RS05630, HMPREF9394_RS00140, HMPREF9394_RS00135, HMPREF9394_RS07405, 888821.3.1721.peg

Subsystem: Transport, extracellular